# Photosynthesis > photophosphorylation > chlororespiration > non-heme diiron quinol oxidase (PTOX)

Organism: Lonicera japonica
Source: MapMan bin assignment (PLAZA 5.0)

Genes assigned to this bin (1):
- Lj1A1237T47

Identifier: 1.1.8.2
Parent bin: Photosynthesis > photophosphorylation > chlororespiration
